Organism: Baudoinia panamericana UAMH 10762. Proteins placed by automatic annotation (unreviewed entries).

Other members. Genes: BAUCODRAFT_38897 (M2LCQ9), BAUCODRAFT_82793 (M2LY11), BAUCODRAFT_32677 (M2NDD8)

Pathway: protein sumoylation (protein modification) in Baudoinia panamericana UAMH 10762.
